Organism: Camelina sativa
Source: PlantRegMap
Method: promoter motif matches that lie in conserved elements or pass the FunTFBS conservation filter

Targets with a functional binding site (FunTFBS) (2):
Csa11g088310, Csa14g049790

Regulon: Csa13g006350 targets
